MapMan bin: Protein biosynthesis > translation initiation > Pre-Initiation Complex (PIC) module > eIF3 mRNA-to-PIC binding complex > component eIF3a
Species: Secale cereale
Database: MapMan bin assignment (PLAZA 5.0)
Identifier: 17.4.1.3.1
Parent bin: Protein biosynthesis > translation initiation > Pre-Initiation Complex (PIC) module > eIF3 mRNA-to-PIC binding complex

Genes assigned to this bin (2):
- GWHGASIY022286
- GWHGASIY012611
